Initiation of transcription and translation elongation at the HIV-1 LTR
Bos taurus pathway, WikiPathways WP3414
This pathway was inferred from Homo sapiens pathway WP3414.gpml (WP3414_r142103) with a 86.0% conversion rate.
Classified as: human immunodeficiency virus infectious disease; infectious disease pathway; disease pathway

Following cellular activation or drug treatment, NFAT and NF-kB translocate to the nucleus and bind sites at the HIV-1 LTR. NFAT and NF-kB recruit p300/CBP to the LTR, resulting in acetylation of histone tails and transcriptional activation. In the case of NF-kB, proteosomal degradation of IkBa permits NF-kB translocation and displacement of the p50 homodimers. This is followed by Tat- dependent elongation in which Tat recruits the P-TEFb complex to TAR. Cdk9 phosphorylates the CTD of RNA Pol II, resulting in increased processivity. P-TEFb phosphorylates DSIF and NELF, resulting in removal of NELF from Pol II and converting DSIF into a positive elongation factor, thereby promoting productive elongation.

Data nodes in blue represent HIV proteins.

Proteins on this pathway have targeted assays available via the CPTAC Assay Portal.

How the pathway is wired (the order is not curated; it follows the arrows of the diagram):
1. NFKBIA:RELA:NFKB1 complex -> NFKBIA {P} (promoted by Ubiquitin; dashed line)
2. NFKBIA:RELA:NFKB1 complex + Prostratin -> RELA:NFKB1 complex
3. NFKBIA {P} -> Degradation
4. RELA:NFKB1 complex -> RELA:NFKB1 complex
5. (NFATC4 {P}, NFATC3 {P}, NFATC2 {P}, NFATC1 {P}) -> (NFATC4, NFATC3, NFATC2, NFATC1) (promoted by Calcineurin complex (PPP3R1, PPP3CA, PPP3CC, PPP3CB, PPP3R2))
6. (NFATC4, NFATC3, NFATC2, NFATC1) -> (NFATC4, NFATC3, NFATC2, NFATC1)
7. Tat -> CDK9:Tat:HEXIM1:CCNT1 complex
8. Tat -> CDK9:CCNT1:Tat complex
9. CDK9:Tat:HEXIM1:CCNT1 complex + HMBA -> CDK9:CCNT1:Tat complex
10. CDK9:CCNT1:Tat complex -> CDK9:CCNT1:Tat complex
11. NFKB1 -> HDAC:2xNFKB1 complex
12. RNA Pol II -> NELFB:NELFA:NELFCD:NELFE complex
13. (EP300, CREBBP) -> (CREBBP, EP300) (promoted by (NFATC4, NFATC3, NFATC2, NFATC1))
14. (CREBBP, EP300) modifies Histones {Ac}

Also drawn, without a connecting line: DSIF (SUPT4H1:SUPT5H complex); HDAC (HDAC1, HDAC2, HDAC3, HDAC4, HDAC5, HDAC7, HDAC8, HDAC9); SP1

Members (33): NFATC4, NFATC3, NFATC2, SUPT4H1, CDK9, HDAC1, PPP3R1, NELFB, SP1, TAT, HEXIM1, PPP3CA, SUPT5H, PPP3CC, PPP3CB, EP300, CCNT1, PPP3R2, CREBBP, NELFA, NFKBIA, NFATC1, RELA, NFKB1, NELFCD, NELFE, HDAC2, HDAC3, HDAC4, HDAC5, HDAC7, HDAC8, HDAC9

Compounds: HMBA, Prostratin

Diagram labels: Cytoplasm; Nucleus; HIV-1 LTR
References:
- Ruelas DS et al. (2013) An integrated overview of HIV-1 latency. Cell. PMID 24243012